Fatty acid biosynthesis in Nonomuraea mesophila

Class: Lipid metabolism. Proteins placed by automatic annotation (unreviewed entries).

Member: beta-ketoacyl-[acyl-carrier-protein] synthase III (EC 2.3.1.180). Genes: fabH (E1295_10595, A0A4R5FSS1), fabH (E1295_08535, A0A4R5FUV1)
  malonyl-[ACP] + acetyl-CoA + H(+) = 3-oxobutanoyl-[ACP] + CO2 + CoA [RHEA:12080]
Member: beta-ketoacyl-[acyl-carrier-protein] synthase I (EC 2.3.1.41); beta-ketoacyl-[acyl-carrier-protein] synthase II (EC 2.3.1.179). Genes: fabF (E1295_10585, A0A4V2ZBG7)
  a fatty acyl-[ACP] + malonyl-[ACP] + H(+) = a 3-oxoacyl-[ACP] + holo-[ACP] + CO2 [RHEA:22836]
  (9Z)-hexadecenoyl-[ACP] + malonyl-[ACP] + H(+) = 3-oxo-(11Z)-octadecenoyl-[ACP] + holo-[ACP] + CO2 [RHEA:55040]
Other members. Genes: accB (E1295_12500, A0A4R5FT08), acpP (E1295_10590, A0A4R5FTW4)
